L-methionine biosynthesis via de novo pathway in Cryobacterium adonitolivorans

Class: Amino-acid biosynthesis. Proteins placed by automatic annotation (unreviewed entries).

Sub-pathway: L-homoserine from L-aspartate
Step 1 of 3: aspartate kinase (EC 2.7.2.4). Genes: E3O42_03295 (A0A4R8WE05)
  L-aspartate + ATP = 4-phospho-L-aspartate + ADP [RHEA:23776]
Step 2 of 3: aspartate-semialdehyde dehydrogenase (EC 1.2.1.11). Genes: asd (E3O42_03290, A0A4R8WA69)
  L-aspartate 4-semialdehyde + phosphate + NADP(+) = 4-phospho-L-aspartate + NADPH + H(+) [RHEA:24284]
Step 3 of 3: homoserine dehydrogenase (EC 1.1.1.3). Genes: E3O42_13230 (A0A4R8W589)
  L-homoserine + NAD(+) = L-aspartate 4-semialdehyde + NADH + H(+) [RHEA:15757]
  L-homoserine + NADP(+) = L-aspartate 4-semialdehyde + NADPH + H(+) [RHEA:15761]

Sub-pathway: L-methionine from L-homocysteine (MetE route)
Step 1 of 1: 5-methyltetrahydropteroyltriglutamate--homocysteine S-methyltransferase (EC 2.1.1.14). Genes: metE (E3O42_12495, A0A4R8W4A2)
  5-methyltetrahydropteroyltri-L-glutamate + L-homocysteine = tetrahydropteroyltri-L-glutamate + L-methionine [RHEA:21196]

Sub-pathway: O-acetyl-L-homoserine from L-homoserine
Step 1 of 1: homoserine O-acetyltransferase (EC 2.3.1.31). Genes: metXA (E3O42_07125, A0A4V3ICV2)
  L-homoserine + acetyl-CoA = O-acetyl-L-homoserine + CoA [RHEA:13701]
